Glycine cleavage in Thermoplasma acidophilum DSM 1728

Genome GCF_000195915.1 (Thermoplasmatota); 5 of 5 orthologous groups present.

- GcvP1, Glycine cleavage system protein P (pyridoxal-binding), N-terminal domain (COG0403; EC 1.4.4.2): TA_RS07025 (WP_010901765.1, 433 aa)
- GcvP2, Glycine cleavage system protein P (pyridoxal-binding), C-terminal domain (COG1003; EC 1.4.4.2): TA_RS07020 (WP_010901764.1, 472 aa)
- GcvT, Glycine cleavage system protein T (aminomethyltransferase) (COG0404; EC 2.1.2.10): TA_RS00055 (WP_010900437.1, 359 aa)
- GcvH, Glycine cleavage system protein H (lipoate-binding) (COG0509): TA_RS07070 (WP_010901773.1, 122 aa)
- Lpd, Dihydrolipoyl dehydrogenase (COG1249; EC 1.8.1.4): TA_RS01050 (WP_010900635.1, 451 aa), TA_RS06925 (WP_010901748.1, 469 aa), TA_RS07435 (WP_010901838.1, 436 aa)
